Amino acids and related molecules in Luteibacter rhizovicinus DSM 16549
Subsystem of EMBL GEMs Luteibacter rhizovicinus DSM 16549, a genome-scale metabolic model of Luteibacter rhizovicinus DSM 16549. It holds 9 reactions and 6 genes.
The model file names no subsystems; reactions are grouped by the subsystem or pathway that their identifiers have in BiGG, VMH, KEGG or MetaCyc, so a group may be only a fragment of its pathway.

reaction | equation | compartment | EC | gene rule | PMID
Arginase | L-Arginine + H2O → Urea + L Ornithine | cytosol | 3.5.3.1 | WP_046969648.1 | -
Ornithine transaminase | 2-Oxoglutarate + L Ornithine → L-Glutamate + L-Glutamate 5-semialdehyde | cytosol | 2.6.1.13 | WP_046968500.1 | -
Histidinol phosphate transaminase | L-Glutamate + 3-(Imidazol-4-yl)-2-oxopropyl phosphate → 2-Oxoglutarate + H+ + L-Histidinol phosphate | cytosol | 2.6.1.9 | WP_046966081.1 | -
Dihydroxy acid dehydratase  2 3 dihydroxy 3 methylpentanoate | (R)-2,3-Dihydroxy-3-methylpentanoate → H2O + R 2 Oxo 3 methylpentanoate | cytosol | - | - | -
Isoleucine dehydrogenase | H2O + L-Isoleucine + NAD+ ⇌ H+ + NADH + Ammonium + R 2 Oxo 3 methylpentanoate | cytosol | 1.4.1.20, 1.4.1.9 | WP_046966271.1 | -
Methylmalonate semialdehyde dehydrogenase  acylating | CoA + NAD+ + S Methylmalonate semialdehyde → CO2 + NADH + Propanoyl-CoA | cytosol | - | - | -
Tryptophanase  L cysteine | L-Cysteine + H2O → H+ + Hydrogen sulfide + Ammonium + Pyruvate | cytosol | 4.4.1.1, 4.4.1.28, 4.4.1.8 | WP_046968536.1 | -
L methionine R oxide reductase  trdrd | Reduced thioredoxin + L methionine R oxide → H2O + L-Methionine + Oxidized thioredoxin | cytosol | - | WP_046967618.1 | -
L methionine R oxide  H2O2 | Hydrogen peroxide + L-Methionine → H2O + L methionine R oxide | cytosol | - | WP_046967618.1 | -

Genes: WP_046969648.1, WP_046966081.1, WP_046966271.1, WP_046967618.1, WP_046968500.1, WP_046968536.1